Glutamate metabolism in Thorsellia anophelis DSM 18579
Subsystem of EMBL GEMs Thorsellia anophelis DSM 18579, a genome-scale metabolic model of Thorsellia anophelis DSM 18579. It holds 4 reactions and 3 genes.
The model file names no subsystems; reactions are grouped by the subsystem or pathway that their identifiers have in BiGG, VMH, KEGG or MetaCyc, so a group may be only a fragment of its pathway.

1. Glutamine synthetase, EC 6.3.1.2
   ATP + L-Glutamate + Ammonium -> ADP + L-Glutamine + H+ + Phosphate  (cytosol)
   Genes: WP_093317228.1

2. Glutaminase, EC 6.3.5.5
   L-Glutamine + H2O -> L-Glutamate + Ammonium  (cytosol)
   Genes: WP_093321856.1

3. Glutamate dehydrogenase  NAD, EC 1.4.1.4
   L-Glutamate + H2O + Nicotinamide adenine dinucleotide -> 2-Oxoglutarate + H+ + Nicotinamide adenine dinucleotide - reduced + Ammonium  (cytosol)
   Genes: WP_093316629.1

4. Glutamate dehydrogenase (NADP), EC 1.4.1.4
   L-Glutamate + H2O + Nicotinamide adenine dinucleotide phosphate <-> 2-Oxoglutarate + H+ + Nicotinamide adenine dinucleotide phosphate - reduced + Ammonium  (cytosol)
   Genes: WP_093316629.1